Transport, Outer Membrane in Snodgrassella alvi wkB2
Subsystem of EMBL GEMs Snodgrassella alvi wkB2, a genome-scale metabolic model of Snodgrassella alvi wkB2. It holds 18 reactions and 6 genes.
The model file names no subsystems; reactions are grouped by the subsystem or pathway that their identifiers have in BiGG, VMH, KEGG or MetaCyc, so a group may be only a fragment of its pathway.

1. 4-Hydroxybenzoate transport (extracellular)
   4-Hydroxybenzoate [extracellular space] <-> 4-Hydroxybenzoate [periplasm]
   Genes: SALWKB2_RS11685 or SALWKB2_RS10000

2. Benzoate transport via diffusion (extracellular to periplasm)
   Benzoate [extracellular space] <-> Benzoate [periplasm]
   Genes: SALWKB2_RS11685 or SALWKB2_RS10000

3. Cromate transport via diffusion (extracellular to periplasm)
   Chromate [extracellular space] <-> Chromate [periplasm]
   Genes: SALWKB2_RS11685 or SALWKB2_RS10000

4. Fatty acid (dodecanoate) transport via facilitated irreversible diffusion (extracellular to periplasm)
   Dodecanoate (n-C12:0) [extracellular space] -> Dodecanoate (n-C12:0) [periplasm]
   Genes: WP_080690473.1

5. Guanine transport via diffusion (extracellular to periplasm)
   Guanine [extracellular space] <-> Guanine [periplasm]
   Genes: SALWKB2_RS11685 or SALWKB2_RS10000

6. Hexadecanoate transport via facilitated irreversible diffusion (extracellular to periplasm)
   Hexadecanoate (n-C16:0) [extracellular space] -> Hexadecanoate (n-C16:0) [periplasm]
   Genes: WP_080690473.1

7. Hexadecenoate transport via facilitated irreversible diffusion (extracellular to periplasm)
   Hexadecenoate (n-C16:1) [extracellular space] -> Hexadecenoate (n-C16:1) [periplasm]
   Genes: WP_080690473.1

8. 4-hydroxyphenylacetate transport via diffusion (extracellular to periplasm)
   4-Hydroxyphenylacetate [extracellular space] <-> 4-Hydroxyphenylacetate [periplasm]

9. KDO(2)-lipid IV A transport via vector (periplasm to extracellular)
   KDO(2)-lipid IV(A) [periplasm] -> KDO(2)-lipid IV(A) [extracellular space]

10. Octadecanoate transport via facilitated irreversible diffusion (extracellular to periplasm)
   Octadecanoate (n-C18:0) [extracellular space] -> Octadecanoate (n-C18:0) [periplasm]
   Genes: WP_080690473.1

11. Octadecenoate (n-C18:1) transport via facilitated irreversible diffusion (extracellular to periplasm)
   Octadecenoate (n-C18:1) [extracellular space] -> Octadecenoate (n-C18:1) [periplasm]
   Genes: WP_080690473.1

12. Toluene  outer membrane porin transport
   Toluene [extracellular space] <-> Toluene [periplasm]
   Genes: SALWKB2_RS11685 or SALWKB2_RS10000

13. Tetradecanoate transport via facilitated irreversible diffusion (extracellular to periplasm)
   Tetradecanoate (n-C14:0) [extracellular space] -> Tetradecanoate (n-C14:0) [periplasm]
   Genes: WP_080690473.1

14. Tetradecenoate transport via facilitated irreversible diffusion (extracellular to periplasm)
   Tetradecenoate (n-C14:1) [extracellular space] -> Tetradecenoate (n-C14:1) [periplasm]
   Genes: WP_080690473.1

15. Novobiocin transport via diffusion (extracellular to periplasm)
   Novobiocin [extracellular space] <-> Novobiocin [periplasm]
   Genes: none (spontaneous)

16. Novobiocin transport via TolC system
   H+ [periplasm] + Novobiocin [periplasm] -> H+ [cytosol] + Novobiocin [extracellular space]
   Genes: SALWKB2_RS00955 and SALWKB2_RS00960 and SALWKB2_RS07220

17. Rifampin transport via diffusion (extracellular to periplasm)
   Rifampin [extracellular space] <-> Rifampin [periplasm]
   Genes: none (spontaneous)

18. Rifampin transport via TolC system
   H+ [periplasm] + Rifampin [periplasm] -> H+ [cytosol] + Rifampin [extracellular space]
   Genes: SALWKB2_RS00955 and SALWKB2_RS00960 and SALWKB2_RS07220